Redox homeostasis > glutathione-based redox regulation > glutathione S-transferase activities > class zeta glutathione S-transferase
Vanilla planifolia, MapMan bin assignment (PLAZA 5.0)

Identifier: 10.3.3.1
Parent bin: Redox homeostasis > glutathione-based redox regulation > glutathione S-transferase activities

Genes assigned to this bin (2):
- HPP92_009192
- HPP92_005604
